Selenocysteinyl-tRNA(Sec) biosynthesis in Paenibacillus anaericanus

Class: Aminoacyl-tRNA biosynthesis. Proteins placed by automatic annotation (unreviewed entries).

Sub-pathway: L-seryl-tRNA(Sec) from L-serine and tRNA(Sec)
Step 1 of 1: serine--tRNA ligase (EC 6.1.1.11). Genes: serS (EJP82_26885, A0A433XVH8)
  tRNA(Sec) + L-serine + ATP = L-seryl-tRNA(Sec) + AMP + diphosphate + H(+) [RHEA:42580]
  tRNA(Ser) + L-serine + ATP = L-seryl-tRNA(Ser) + AMP + diphosphate + H(+) [RHEA:12292]
